Galactose metabolism in Rhodovulum steppense

Class: Carbohydrate metabolism. Proteins placed by automatic annotation (unreviewed entries).

Member: UDP-glucose 4-epimerase (EC 5.1.3.2). Genes: EV216_10287 (A0A4V2R576)
  UDP-alpha-D-glucose = UDP-alpha-D-galactose [RHEA:22168]
